One subsystem of Path2Models BMID000000142228, a genome-scale metabolic model of Gordonia sp. KTR9: 1 reaction and 3 genes.
The model assigns no subsystems; reactions are grouped by the KEGG pathway of their KEGG reaction, so a group may be only a fragment of its pathway. Arrows are two-way because the pipeline did not curate directions.

1. (4-hydroxyphenyl)ethan-1-one,NADPH:oxygen oxidoreductase (ester-forming), EC 1.14.13.84
   H2O + 4-hydroxyphenyl acetate + NADP(+) ⇌ H(+) + 4'-hydroxyacetophenone + dioxygen + NADPH  (intracellular)
   Genes: KTR9_0546 or KTR9_2191 or KTR9_3188
   KEGG R06892

Subsystem: Bisphenol degradation